Organism: Oryza sativa Kitaake
Source: MapMan bin assignment (PLAZA 5.0)

Genes assigned to this bin (3):
- OsKitaake03g111700
- OsKitaake10g037100
- OsKitaake06g022800

MapMan bin: Protein biosynthesis > ribosome biogenesis > small ribosomal subunit (SSU) > SSU proteome > component RPS20
Identifier: 17.1.3.1.22
Parent bin: Protein biosynthesis > ribosome biogenesis > small ribosomal subunit (SSU) > SSU proteome
